A KEGG organism pathway
Organism: Exiguobacterium aurantiacum (Prokaryotes > Bacteria > Bacilli > Exiguobacterium)
Derived from the reference map by orthology, which does not show that the pathway is active here.

[Reactions]
* UDP-glucose <=> UDP-glucuronate. UDP-glucose + H2O + 2 NAD+ <=> UDP-glucuronate + 2 NADH + 2 H+ (R00286, EC 1.1.1.22). Catalysed by UDPglucose 6-dehydrogenase: NMQ00_03200, NMQ00_03510.
* D-Xylulose <=> D-Xylulose 5-phosphate. ATP + D-Xylulose <=> ADP + D-Xylulose 5-phosphate (R01639, EC 2.7.1.17). Catalysed by xylulokinase: xylB (NMQ00_04325).
* D-Glucose 1-phosphate => UDP-glucose. UTP + D-Glucose 1-phosphate <=> Diphosphate + UDP-glucose (R00289, EC 2.7.7.9). Catalysed by UTP--glucose-1-phosphate uridylyltransferase: galU (NMQ00_03155), galU (NMQ00_04905).
* D-Xylose <=> D-Xylulose (R01432, EC 5.3.1.5). Catalysed by xylose isomerase: xylA (NMQ00_04330).
* D-Ribulose 5-phosphate <=> D-Xylulose 5-phosphate (R01529, EC 5.1.3.1). Catalysed by ribulose-phosphate 3-epimerase: rpe (NMQ00_09705).
* D-Ribulose <=> D-Ribulose 5-phosphate. ATP + D-Ribulose <=> ADP + D-Ribulose 5-phosphate (R01526, EC 2.7.1.16). Catalysed by L-ribulokinase: araB (NMQ00_02830).
* L-Arabinose <=> L-Ribulose (R01761, EC 5.3.1.4). Catalysed by L-arabinose isomerase: araA (NMQ00_02840).
* L-Ribulose <=> L-Ribulose 5-phosphate. ATP + L-Ribulose <=> ADP + L-Ribulose 5-phosphate (R02439, EC 2.7.1.16). Catalysed by L-ribulokinase: araB.
* L-Ribulose 5-phosphate <=> D-Xylulose 5-phosphate (R05850, EC 5.1.3.4). Catalysed by L-ribulose-5-phosphate 4-epimerase: araD (NMQ00_02835).

The pathway described above: Pentose and glucuronate interconversions - Exiguobacterium aurantiacum
KEGG pathway eaur00040
Class: Metabolism > Carbohydrate metabolism
